Steroid hormone precursor biosynthesis
Mus musculus pathway, WikiPathways WP5277
This pathway was inferred from Homo sapiens pathway WP5277.gpml (WP5277_r128533) with a 84.0% conversion rate.
Classified as: cholesterol metabolic pathway; C21-steroid hormone biosynthetic pathway; steroid hormone biosynthetic pathway; lipid metabolic pathway; steroid biosynthetic pathway; classic metabolic pathway

Biosynthesis of steroid hormone precursors. The enzymes responsible for this process are mainly cytochrome P450 (Cyps), hydroxysteroid dehydrogenases (HSDs), and steroid reductases, converting cholesterol to several classes of steroid hormones such as glucocorticoids, mineralocorticoids, progestins, androgens, and estrogens. these reactions take place in various organs, e.g. adrenal gland, testis, ovary, brain, placenta, and adipose tissue [PMID:16807284].

The pathway knowledge depicted in this model stems from William Griffths.

Metabolic reactions currently without a Rhea ID have been added in bold to the pathway model.

Interactions (the order is not curated; it follows the arrows of the diagram):
1. Cholesterol is converted to 22R-Hydroxycholesterol (catalysed by Cyp11a1; Rhea 34336; EC:1.14.15.6)
2. 22R-Hydroxycholesterol is converted to 20R,22R-dihydroxycholesterol (catalysed by Cyp11a1; Rhea 34340; EC:1.14.15.6)
3. 20R,22R-dihydroxycholesterol is converted to Pregnenolone (catalysed by Cyp11a1; Rhea 34344; EC:1.14.15.6)
4. Pregnenolone is converted to Pregnenediol
5. Pregnenolone is converted to Isoprogesterone (catalysed by Hsd3b5; Rhea 43925)
6. Pregnenolone is converted to 17alpha-hydroxypregnenolone (catalysed by Cyp17a1; Rhea 50237; EC 1.14.14.19)
7. Isoprogesterone is converted to Progesterone (catalysed by Hsd3b5; Rhea 43929)
8. Progesterone is converted to 5beta-pregnane-3,20-dione (catalysed by Akr1d1; Rhea 46661; EC:1.3.1.3; PMID 21255593)
9. Progesterone is converted to 5alpha-pregnane-3,20-dione (catalysed by (Srd5a1, Srd5a2); Rhea 21954; EC: 1.3.1.22)
10. Progesterone is converted to 20alpha-Hydroxyprogesterone (catalysed by AKR1C1; Rhea 42114)
11. Progesterone is converted to 11-deoxycorticosterone (catalysed by Cyp21a1; Rhea 50305; EC:1.14.14.16)
12. Progesterone is converted to 17alpha-hydroxyprogesterone (catalysed by Cyp17a1; Rhea 46309; EC 1.14.14.19)
13. 5beta-pregnane-3,20-dione is converted to 3alpha-hydroxy-5beta-pregnan-20-one (catalysed by AKR1C1; Rhea 69018)
14. 3alpha-hydroxy-5beta-pregnan-20-one is converted to Pregnanediol
15. Pregnanediol is converted to Pregnanediol-3-glucuronide
16. 5alpha-pregnane-3,20-dione is converted to Allopregnanolone (catalysed by AKR1C1; Rhea 41982)
17. 11-deoxycorticosterone leads to [Mineralocorticoid biosynthesis]
18. 17alpha-hydroxyprogesterone is converted to 11-deoxycortisol (catalysed by Cyp21a1; Rhea 50309; EC:1.14.14.16)
19. 11-deoxycortisol leads to [Glucocorticoid biosynthesis]
20. 17alpha-hydroxypregnenolone is converted to 17alpha-hydroxyprogesterone (catalysed by Hsd3b5; Rhea 24077; EC:1.1.1.145)
21. 17alpha-hydroxypregnenolone is converted to Pregnenetriol

Genes and proteins (7): Akr1d1, Cyp11a1, Srd5a1, Srd5a2, Cyp21a1, Cyp17a1, Hsd3b5

Metabolites: Isoprogesterone (LIPID MAPS LMST02030299), Pregnenetriol (LIPID MAPS LMST02030263), 20R,22R-dihydroxycholesterol (LIPID MAPS LMST01010200), Pregnenediol (LIPID MAPS LMST02030205), 5beta-pregnane-3,20-dione (LIPID MAPS LMST02030146), 3alpha-hydroxy-5beta-pregnan-20-one (LIPID MAPS LMST02030175), 17alpha-hydroxyprogesterone (LIPID MAPS LMST02030161), 17alpha-hydroxypregnenolone (LIPID MAPS LMST02030089), Pregnanediol (LIPID MAPS LMST02030264), 22R-Hydroxycholesterol (LIPID MAPS LMST01010086), 11-deoxycorticosterone (LIPID MAPS LMST02030087), Allopregnanolone (LIPID MAPS LMST02030130), Cholesterol (LIPID MAPS LMST01010001), 11-deoxycortisol (LIPID MAPS LMST02030086), 20alpha-Hydroxyprogesterone (LIPID MAPS LMST02030169), Pregnanediol-3-glucuronide (LIPID MAPS LMST05010073), Progesterone (LIPID MAPS LMST02030159), Pregnenolone (LIPID MAPS LMST02030088), 5alpha-pregnane-3,20-dione (LIPID MAPS LMST02030170)

Linked pathways: Glucocorticoid biosynthesis; Mineralocorticoid biosynthesis
References:
- Chen M et al. (2011) Substrate specificity and inhibitor analyses of human steroid 5β-reductase (AKR1D1). Steroids. PMID 21255593
- J Thomas Sanderson (2006) The steroid hormone biosynthesis pathway as a target for endocrine-disrupting chemicals Toxicol Sci .. PMID 16807284
- Schiffer L et al. (2019) Human steroid biosynthesis, metabolism and excretion are differentially reflected by serum and urine steroid metabolomes: A comprehensive review. J Steroid Biochem Mol Biol. PMID 31362062